# Traes_1AL_A9FB6BF52 targets (part 10 of 13)

Organism: Triticum aestivum
Source: PlantRegMap

Genes with the motif in their promoter, continued:
Traes_5BL_4B4BEC652, Traes_5BL_4B55FFD72, Traes_5BL_4BD0ED173, Traes_5BL_4BD591B9A, Traes_5BL_4BE9A81DA, Traes_5BL_4CA71C036, Traes_5BL_4CC77D453, Traes_5BL_4D05C5BDB, Traes_5BL_4E1A0FBF6, Traes_5BL_4E7580FA0, Traes_5BL_4E837C0A6, Traes_5BL_4F277010C, Traes_5BL_4F470A05D, Traes_5BL_4FE0CC652, Traes_5BL_4FE938B74, Traes_5BL_4FED4BFA9, Traes_5BL_4FF2C7B94, Traes_5BL_4FF2C7B941, Traes_5BL_4FFD33840, Traes_5BL_4FFD338401, Traes_5BL_5082542FB, Traes_5BL_50907866A, Traes_5BL_50A355E47, Traes_5BL_50E6D0200, Traes_5BL_50F3C4E53,
Traes_5BL_51C644371, Traes_5BL_51C858A97, Traes_5BL_5211DDA9A, Traes_5BL_52484F736, Traes_5BL_528868B3A, Traes_5BL_52972A38C, Traes_5BL_52F4EEAD4, Traes_5BL_5309F1C77, Traes_5BL_5361C483D, Traes_5BL_53D9B9762, Traes_5BL_53DF88DA6, Traes_5BL_540D6DBDC, Traes_5BL_54241D412, Traes_5BL_54287EF3D, Traes_5BL_54287EF3D1, Traes_5BL_54E7429FD, Traes_5BL_553BE31FE, Traes_5BL_555B1EDC3, Traes_5BL_555B1EDC31, Traes_5BL_56804DBC4, Traes_5BL_56B9E776F, Traes_5BL_57114C2FE, Traes_5BL_57CBDD724, Traes_5BL_58414B0B3, Traes_5BL_588743D55,
Traes_5BL_58BAC1B31, Traes_5BL_58C4A08F1, Traes_5BL_58CAE6F7B, Traes_5BL_591559BB3, Traes_5BL_591C2EA40, Traes_5BL_59FFB7D87, Traes_5BL_5A815D611, Traes_5BL_5AED7F9CC, Traes_5BL_5B1D93E6D, Traes_5BL_5B65EDCCC, Traes_5BL_5BCA1F69E1, Traes_5BL_5CD01D22C, Traes_5BL_5D43B8D06, Traes_5BL_5D5C7DAD2, Traes_5BL_5E54DB3A6, Traes_5BL_5E54DB3A61, Traes_5BL_5EB1D5813, Traes_5BL_5FEF74B20, Traes_5BL_60427EB5A, Traes_5BL_60921CDDB, Traes_5BL_60D1A74BA, Traes_5BL_60D5FEFA9, Traes_5BL_612C62DE9, Traes_5BL_6149ECB2E, Traes_5BL_6164B21A3,
Traes_5BL_61696A035, Traes_5BL_619A5623A, Traes_5BL_621EC49171, Traes_5BL_6231D2EE7, Traes_5BL_6231D2EE71, Traes_5BL_630B8A0B9, Traes_5BL_635B0AB02, Traes_5BL_63B10BFDF, Traes_5BL_63BE8E19B, Traes_5BL_642EB7042, Traes_5BL_643D39BE5, Traes_5BL_647FB967A, Traes_5BL_648E3BB39, Traes_5BL_64C8EB461, Traes_5BL_650AEB81E2, Traes_5BL_6547D2C32, Traes_5BL_6565F0764, Traes_5BL_65826E1A1, Traes_5BL_65AD61EB7, Traes_5BL_664BE3B1B, Traes_5BL_66FC7FAF1, Traes_5BL_67592B9D2, Traes_5BL_675EB1905, Traes_5BL_67CCECBB1, Traes_5BL_67DEA9FEF,
Traes_5BL_67F21E70A, Traes_5BL_683438ECC, Traes_5BL_68452F90E, Traes_5BL_684691E61, Traes_5BL_6864EDA59, Traes_5BL_68C50B3B5, Traes_5BL_68F8D5FF1, Traes_5BL_69B7E10DB, Traes_5BL_69CCE2DA4, Traes_5BL_6A07C453D, Traes_5BL_6A1B25FF7, Traes_5BL_6A60AE40E, Traes_5BL_6A60AE40E1, Traes_5BL_6A7F8A7CC, Traes_5BL_6AAC89B49, Traes_5BL_6AED8A71F, Traes_5BL_6B0820536, Traes_5BL_6B595B1F4, Traes_5BL_6B8BFD9CC, Traes_5BL_6C2CEA32D, Traes_5BL_6C491BB80, Traes_5BL_6C7389D01, Traes_5BL_6C76F5B3A, Traes_5BL_6CEDB18D3, Traes_5BL_6D2126519,
Traes_5BL_6D79EDFAA, Traes_5BL_6E4024365, Traes_5BL_6E4AE0146, Traes_5BL_6E61C6670, Traes_5BL_6EC155A18, Traes_5BL_6F5717D80, Traes_5BL_6F997D8DC, Traes_5BL_7035A391D, Traes_5BL_70C638A13, Traes_5BL_70C638A131, Traes_5BL_70C638A132, Traes_5BL_70D2485B2, Traes_5BL_715471B50, Traes_5BL_717B3FD10, Traes_5BL_73EF0E0C6, Traes_5BL_74102FAB5, Traes_5BL_7418E612E, Traes_5BL_7486582EB, Traes_5BL_75433E1CA, Traes_5BL_754C82B90, Traes_5BL_757687E8A, Traes_5BL_761A415C4, Traes_5BL_763F3FEA8, Traes_5BL_7652B6AF8, Traes_5BL_7657F73D5,
Traes_5BL_76F5361A9, Traes_5BL_770B4351C, Traes_5BL_775E720CC, Traes_5BL_7771BF1EA, Traes_5BL_77D6FBFEA, Traes_5BL_78106C798, Traes_5BL_78A264637, Traes_5BL_78BE1CCF1, Traes_5BL_791CEA221, Traes_5BL_7934DE693, Traes_5BL_793B7D4F2, Traes_5BL_796951F84, Traes_5BL_79B9D50251, Traes_5BL_79C61420F, Traes_5BL_7A5C5CCCB, Traes_5BL_7A5C5CCCB1, Traes_5BL_7A80FE487, Traes_5BL_7AE04C6B2, Traes_5BL_7B5CEEEA7, Traes_5BL_7B7F3279E, Traes_5BL_7B8B34C59, Traes_5BL_7C45476B3, Traes_5BL_7C9176292, Traes_5BL_7CC1CFAC3, Traes_5BL_7CCD05CA6,
Traes_5BL_7D8CED1FF, Traes_5BL_7DAFA4804, Traes_5BL_7DD729DCA1, Traes_5BL_7E70523B6, Traes_5BL_7E8BF5364, Traes_5BL_7EBF3175A, Traes_5BL_7F024627B, Traes_5BL_7F0D3CF82, Traes_5BL_7F0FD1538, Traes_5BL_7F84602F3, Traes_5BL_7F9C7D6A4, Traes_5BL_7FAA89DF3, Traes_5BL_7FB30012A, Traes_5BL_7FB8945A4, Traes_5BL_7FE1F579A, Traes_5BL_802DCCCC5, Traes_5BL_803BDFEC8, Traes_5BL_8041C0A4D, Traes_5BL_8054CBDB6, Traes_5BL_80841D5CB, Traes_5BL_8112F0DD3, Traes_5BL_81FD6E89B, Traes_5BL_8228EA2EC, Traes_5BL_826E2E0EE, Traes_5BL_82E45824C,
Traes_5BL_831073124, Traes_5BL_839A94309, Traes_5BL_83F8A6562, Traes_5BL_84DD81079, Traes_5BL_84E737E97, Traes_5BL_851C36D4F, Traes_5BL_852C30796, Traes_5BL_85A753B5D, Traes_5BL_85E599AA7, Traes_5BL_865C43111, Traes_5BL_86A6A1185, Traes_5BL_8762AB763, Traes_5BL_877AD3678, Traes_5BL_8783A50DA, Traes_5BL_879BE91E41, Traes_5BL_87AC60DF9, Traes_5BL_87B2B02B0, Traes_5BL_87E53DDDB, Traes_5BL_88266971D, Traes_5BL_885C2757D, Traes_5BL_886775D46, Traes_5BL_88C427BC4, Traes_5BL_88C8D27E2, Traes_5BL_88FA5246A, Traes_5BL_890B92755,
Traes_5BL_894A998F4, Traes_5BL_89806471D, Traes_5BL_8A11183FD, Traes_5BL_8A99D83A5, Traes_5BL_8B14EE1E0, Traes_5BL_8B97FFA65, Traes_5BL_8BB3FD9A1, Traes_5BL_8BCE2D83D, Traes_5BL_8C053ABF4, Traes_5BL_8CA313D92, Traes_5BL_8CB7AC704, Traes_5BL_8CE434596, Traes_5BL_8CFC93CE8, Traes_5BL_8D0586A28, Traes_5BL_8D0DC9F06, Traes_5BL_8D1C1A4E0, Traes_5BL_8D69C6F52, Traes_5BL_8D9889D5B, Traes_5BL_8DEFFE55A, Traes_5BL_8DF4FE5A9, Traes_5BL_8E054674B, Traes_5BL_8E9CB3D87, Traes_5BL_8E9DF17A7, Traes_5BL_8EE2EA39D, Traes_5BL_8F098E421,
Traes_5BL_8F14CA529, Traes_5BL_8F17C2676, Traes_5BL_8FD3E826D, Traes_5BL_8FDBF53BC, Traes_5BL_903FF6CF5, Traes_5BL_9054A875E, Traes_5BL_907D7067C, Traes_5BL_90A5165D3, Traes_5BL_90FA336C8, Traes_5BL_918FE261E, Traes_5BL_91AB4844C, Traes_5BL_91CFC2096, Traes_5BL_91F474465, Traes_5BL_9282A3E81, Traes_5BL_92902F993, Traes_5BL_92E9B7394, Traes_5BL_93707028B, Traes_5BL_9373ABC8F, Traes_5BL_94C5B581B, Traes_5BL_94E56D120, Traes_5BL_9581C95D5, Traes_5BL_95A62AF56, Traes_5BL_96168878F, Traes_5BL_96168878F1, Traes_5BL_962B6F578,
Traes_5BL_96511D473, Traes_5BL_96AAD5F61, Traes_5BL_971F5E22F, Traes_5BL_97668CE01, Traes_5BL_97E563E6B, Traes_5BL_986C40092, Traes_5BL_990470B16, Traes_5BL_9A25C13B9, Traes_5BL_9AAEF9581, Traes_5BL_9BE35DEC71, Traes_5BL_9C1504362, Traes_5BL_9C3DE77C6, Traes_5BL_9C92722E3, Traes_5BL_9D08684D4, Traes_5BL_9D7ABCE22, Traes_5BL_9D7EC3321, Traes_5BL_9DCF21485, Traes_5BL_9E8F92EA3, Traes_5BL_9EB8DE389, Traes_5BL_9F73E599F, Traes_5BL_A07DDDBA0, Traes_5BL_A0ED5623C, Traes_5BL_A1589C4D7, Traes_5BL_A2B216782, Traes_5BL_A2F507F1E,
Traes_5BL_A2F8DBD92, Traes_5BL_A3268FD30, Traes_5BL_A3BE98CBD, Traes_5BL_A3D471A6F, Traes_5BL_A3D471A6F1, Traes_5BL_A3D471A6F2, Traes_5BL_A3D4BC46F, Traes_5BL_A448C81F0, Traes_5BL_A4B8421A7, Traes_5BL_A4DF3C30D, Traes_5BL_A4F41E1AD, Traes_5BL_A522C62D1, Traes_5BL_A581DF1D2, Traes_5BL_A595B1943, Traes_5BL_A5A51EB18, Traes_5BL_A64EEA2EE, Traes_5BL_A6B94E89A2, Traes_5BL_A81746D06, Traes_5BL_A82E5C73D, Traes_5BL_A832F6F2B, Traes_5BL_A847CD732, Traes_5BL_A848F629F, Traes_5BL_A85CEE3C1, Traes_5BL_A8C4D9A81, Traes_5BL_A9C03A6D1,
Traes_5BL_A9D6A8D39, Traes_5BL_AA00F9B3E, Traes_5BL_AA72FE5C0, Traes_5BL_AAC9C7238, Traes_5BL_AAE5B3832, Traes_5BL_AC016C8E2, Traes_5BL_AD9944DCC, Traes_5BL_ADF77F4EC, Traes_5BL_AE8250D12, Traes_5BL_AED694385, Traes_5BL_AEEB6621B, Traes_5BL_AEFD946B2, Traes_5BL_AF481EB9B, Traes_5BL_AF4BDE753, Traes_5BL_AF7BBC692, Traes_5BL_AFA307DC5, Traes_5BL_AFCE57505, Traes_5BL_AFDA80E42, Traes_5BL_B00DC12C0, Traes_5BL_B013EB81C, Traes_5BL_B098BF807, Traes_5BL_B0B6E39DC, Traes_5BL_B0E6CD075, Traes_5BL_B0E6CD0751, Traes_5BL_B0F680C06,
Traes_5BL_B13010DBD, Traes_5BL_B1C98E55D, Traes_5BL_B1C98E55D1, Traes_5BL_B1D508ABC, Traes_5BL_B1F704307, Traes_5BL_B25C017A2, Traes_5BL_B26F674CF, Traes_5BL_B2EFA5F4A, Traes_5BL_B39EC36F0, Traes_5BL_B3E5A2386, Traes_5BL_B435EDEF4, Traes_5BL_B477B88E5, Traes_5BL_B4F5F001D, Traes_5BL_B53DA57D4, Traes_5BL_B55C18B26, Traes_5BL_B55F708EC, Traes_5BL_B59027317, Traes_5BL_B5C7B57DB, Traes_5BL_B5FEA5AD6, Traes_5BL_B602E1225, Traes_5BL_B6051DD37, Traes_5BL_B63FF255C, Traes_5BL_B66B801E5, Traes_5BL_B69A790AE1, Traes_5BL_B72FB70EA,
Traes_5BL_B76D7FAC6, Traes_5BL_B773267F4, Traes_5BL_B7BBD43E1, Traes_5BL_B8424D2E6, Traes_5BL_B8A381B43, Traes_5BL_B8C3AE4A5, Traes_5BL_B8CF8F5FD, Traes_5BL_B8DA1E400, Traes_5BL_B978074E7, Traes_5BL_BA20DE6DD, Traes_5BL_BAEA21F06, Traes_5BL_BB0F54487, Traes_5BL_BB3E54A34, Traes_5BL_BBA83B81E, Traes_5BL_BBF43A8C4, Traes_5BL_BC17E1F6F, Traes_5BL_BC42437B4, Traes_5BL_BC56C7E17, Traes_5BL_BC80D515B, Traes_5BL_BCA2527DF, Traes_5BL_BCBE66F1D, Traes_5BL_BCEB326F1, Traes_5BL_BCF02BB9E, Traes_5BL_BD269CC23, Traes_5BL_BD3EBE983,
Traes_5BL_BE31542D6, Traes_5BL_BF03AAD72, Traes_5BL_BF2F369A9, Traes_5BL_BF328BC61, Traes_5BL_BF60CBEDA, Traes_5BL_BF74C88F7, Traes_5BL_BF74C88F71, Traes_5BL_C003F6A34, Traes_5BL_C02570726, Traes_5BL_C02AFB6C4, Traes_5BL_C02F72871, Traes_5BL_C0CF6A069, Traes_5BL_C10835A41, Traes_5BL_C152AE1EA, Traes_5BL_C1D6B6B74, Traes_5BL_C1E5BBED1, Traes_5BL_C1EF87955, Traes_5BL_C233FB8CB, Traes_5BL_C2D4F19B1, Traes_5BL_C2F2B539C, Traes_5BL_C2F35ACFA, Traes_5BL_C37C4BB96, Traes_5BL_C3C55741F, Traes_5BL_C3F3A871A, Traes_5BL_C5004677E,
Traes_5BL_C529A7E90, Traes_5BL_C52B6F6D6, Traes_5BL_C57898165, Traes_5BL_C58BCD39C, Traes_5BL_C5AB6E915, Traes_5BL_C658A2FE7, Traes_5BL_C6AA038E4, Traes_5BL_C6D32C625, Traes_5BL_C81848ED7, Traes_5BL_C83F945F6, Traes_5BL_C872F2275, Traes_5BL_C956E11BB, Traes_5BL_CA478811A, Traes_5BL_CA658EEEF, Traes_5BL_CAC786051, Traes_5BL_CB26F3E25, Traes_5BL_CB4EED072, Traes_5BL_CB9247340, Traes_5BL_CBFAD4B59, Traes_5BL_CD0C0F738, Traes_5BL_CD93C29F2, Traes_5BL_CDAFBCB9E, Traes_5BL_CDC2BDD47, Traes_5BL_CDC2BDD471, Traes_5BL_CDCA9D76E,
Traes_5BL_CDEBDA136, Traes_5BL_CDF98F11F, Traes_5BL_CE4CF2D8F, Traes_5BL_CE86730FB, Traes_5BL_CEA21A155, Traes_5BL_CF0070752, Traes_5BL_CF2DC2119, Traes_5BL_CF41A0816, Traes_5BL_CF868508E, Traes_5BL_CF86991F4, Traes_5BL_CF90A7CAE, Traes_5BL_CF92DFA60, Traes_5BL_CFCBFDA99, Traes_5BL_D002E00F01, Traes_5BL_D08E8FE65, Traes_5BL_D08E8FE651, Traes_5BL_D16B19610, Traes_5BL_D204BD010, Traes_5BL_D3C383CF5, Traes_5BL_D412D28CC, Traes_5BL_D42D76D93, Traes_5BL_D440CDD87, Traes_5BL_D4C544607, Traes_5BL_D4E7387C9, Traes_5BL_D4F89C0CE,
Traes_5BL_D509A06B4, Traes_5BL_D575CD54E, Traes_5BL_D61056EE4, Traes_5BL_D64A3D8FC, Traes_5BL_D6543DA63, Traes_5BL_D699B2815, Traes_5BL_D6C3DC326, Traes_5BL_D708F80491, Traes_5BL_D71543428, Traes_5BL_D73B30487, Traes_5BL_D7BE0A670, Traes_5BL_D8830A0DF, Traes_5BL_D88C59519, Traes_5BL_D88C595191, Traes_5BL_D8B1C67B3, Traes_5BL_D8CCF54A5, Traes_5BL_D8D745F37, Traes_5BL_D94855BE0, Traes_5BL_D995CC4F4, Traes_5BL_DA36E44C4, Traes_5BL_DA36E44C41, Traes_5BL_DADEB5D90, Traes_5BL_DB79E4660, Traes_5BL_DB83FBE911, Traes_5BL_DBB9A8546,
Traes_5BL_DBF482F4B, Traes_5BL_DC1CB281C, Traes_5BL_DC6216475, Traes_5BL_DCE4C52BA, Traes_5BL_DD4C9F446, Traes_5BL_DD7987EDE, Traes_5BL_DD85571B0, Traes_5BL_DE1B9668E, Traes_5BL_DE2B4A076, Traes_5BL_DECE49DFC, Traes_5BL_DF35BE5AD, Traes_5BL_DF63F0987, Traes_5BL_DF8D1B819, Traes_5BL_DFD0C2417, Traes_5BL_E04569C7B, Traes_5BL_E065DEAB6, Traes_5BL_E1212466B, Traes_5BL_E15759DAD, Traes_5BL_E175CF194, Traes_5BL_E1895F639, Traes_5BL_E207434E3, Traes_5BL_E220C7864, Traes_5BL_E306D3A27, Traes_5BL_E306D3A271, Traes_5BL_E3B7F2A3D,
Traes_5BL_E3BC16326, Traes_5BL_E491AA5F3, Traes_5BL_E4BE45756, Traes_5BL_E529AF3E8, Traes_5BL_E52D2F4B0, Traes_5BL_E58300466, Traes_5BL_E60B4121F, Traes_5BL_E654B7341, Traes_5BL_E71D06865, Traes_5BL_E78B79932, Traes_5BL_E7D26357B, Traes_5BL_E7F182F88, Traes_5BL_E7FF6CA4A, Traes_5BL_E86097AA2, Traes_5BL_E87471CC0, Traes_5BL_E8D36EEA8, Traes_5BL_E942C6ACB, Traes_5BL_E99B4DCCB, Traes_5BL_E9A0FB4CC, Traes_5BL_E9B6D90A6, Traes_5BL_E9EAD042A, Traes_5BL_EA4282F09, Traes_5BL_EA85CB6BC, Traes_5BL_EAEE332DB, Traes_5BL_EC6277E0E,
Traes_5BL_EC8906F89, Traes_5BL_ECA902CC1, Traes_5BL_ECACBE171, Traes_5BL_ECFA95761, Traes_5BL_ED7A90D27, Traes_5BL_EDA6C077E, Traes_5BL_EDB3E6AD6, Traes_5BL_EDDACCF24, Traes_5BL_EE6DFB02B, Traes_5BL_EE9613F6D, Traes_5BL_EEB05697F, Traes_5BL_EEB3CA8B6, Traes_5BL_F05005DE1, Traes_5BL_F0528FEF9, Traes_5BL_F05A47528, Traes_5BL_F0C37D1AE1, Traes_5BL_F0C94BA2D, Traes_5BL_F167D5635, Traes_5BL_F17060A6D, Traes_5BL_F171D5279, Traes_5BL_F194010C6, Traes_5BL_F221535E6, Traes_5BL_F234544EF, Traes_5BL_F28DF2986, Traes_5BL_F2A064B85,
Traes_5BL_F2B2F6E78, Traes_5BL_F312E36F7, Traes_5BL_F33A999E9, Traes_5BL_F35F8B2D1, Traes_5BL_F361784D1, Traes_5BL_F3F335A3A, Traes_5BL_F44E89105, Traes_5BL_F48D1D3C6, Traes_5BL_F501C1974, Traes_5BL_F573080E8, Traes_5BL_F5A2E009E, Traes_5BL_F5C09FB11, Traes_5BL_F5F93898F, Traes_5BL_F611D65E0, Traes_5BL_F63566208, Traes_5BL_F6419E9D0, Traes_5BL_F6A325D18, Traes_5BL_F6BC648F3, Traes_5BL_F75A6311C, Traes_5BL_F768416EA, Traes_5BL_F770B58BC, Traes_5BL_F805597E2, Traes_5BL_F892F7269, Traes_5BL_F8A9EEED5, Traes_5BL_F8B465411,
Traes_5BL_F8D25EED7, Traes_5BL_F93B12F26, Traes_5BL_F977DE803, Traes_5BL_FAABCC38A, Traes_5BL_FAB985C54, Traes_5BL_FADBBD901, Traes_5BL_FB7AA1702, Traes_5BL_FBF2FF054, Traes_5BL_FC17DA5AF, Traes_5BL_FC4E5FB7C, Traes_5BL_FC592C8CC, Traes_5BL_FCAEAA434, Traes_5BL_FCD97AA69, Traes_5BL_FD7E78F1A, Traes_5BL_FE2CADC31, Traes_5BL_FE85D06DB, Traes_5BL_FF1CDA020, Traes_5BL_FF509A8DD, Traes_5BL_FF98120DF, Traes_5BL_FFAC25A88, Traes_5BL_FFE442D18, Traes_5BL_FFF5B18E1, Traes_5BS_0004BE231, Traes_5BS_012B7F86A, Traes_5BS_022CDBF84,
Traes_5BS_03BBAB2C2, Traes_5BS_045DAA841, Traes_5BS_051E309BD, Traes_5BS_060785740, Traes_5BS_0677DFDCD, Traes_5BS_06F7B9E0B, Traes_5BS_0740DBBB0, Traes_5BS_0864680B31, Traes_5BS_0A799BA9E, Traes_5BS_0BE445E96, Traes_5BS_0C2001BB3, Traes_5BS_0CCE66BF6, Traes_5BS_0CF174D11, Traes_5BS_0F66C6171, Traes_5BS_0F8637ADA, Traes_5BS_10E30C27E, Traes_5BS_1274C6AC8, Traes_5BS_13481E081, Traes_5BS_138B56F09, Traes_5BS_18A2B81B6, Traes_5BS_19010BBF8, Traes_5BS_1C712959E, Traes_5BS_1DCDBA9A0, Traes_5BS_210B7C3A4, Traes_5BS_21F9814E6,
Traes_5BS_231F0D428, Traes_5BS_24983A82D, Traes_5BS_24E6B4649, Traes_5BS_258CD9294, Traes_5BS_2662C1633, Traes_5BS_272FDBF9D, Traes_5BS_285F47541, Traes_5BS_2A0BD72CE, Traes_5BS_2A1700040, Traes_5BS_2A3494CEF, Traes_5BS_2C00B0492, Traes_5BS_2C1948675, Traes_5BS_2D6C53E86, Traes_5BS_2DC7CFA7F, Traes_5BS_2DCF599D7, Traes_5BS_2E3C6FD91, Traes_5BS_2FEE2EAFF, Traes_5BS_31AC7FC5F, Traes_5BS_31F189259, Traes_5BS_321AF7B69, Traes_5BS_32C0484DF, Traes_5BS_33E88D301, Traes_5BS_3434AA1E9, Traes_5BS_35204BB0F, Traes_5BS_36AD1FF0B,
Traes_5BS_3908F9193, Traes_5BS_3A20A1D8B, Traes_5BS_3A21FAA5D, Traes_5BS_3A28D084B, Traes_5BS_3F0858806, Traes_5BS_3F4BB1BB4, Traes_5BS_40B7DA6EE, Traes_5BS_41497FE39, Traes_5BS_41909E9B6, Traes_5BS_439DB52FE, Traes_5BS_45E19A65C, Traes_5BS_45F4AAEFF, Traes_5BS_47DF8FE89, Traes_5BS_48D04DBA2, Traes_5BS_497F3CA80, Traes_5BS_499724C0C, Traes_5BS_4AEB33C26, Traes_5BS_4AF7C9EC5, Traes_5BS_4B7CBAE3F, Traes_5BS_4B9554248, Traes_5BS_4BDF479A6, Traes_5BS_4BDF479A61, Traes_5BS_4CE6F3D3B, Traes_5BS_4D44AE9D6, Traes_5BS_4DE52F9BA,
Traes_5BS_4DFDF833A, Traes_5BS_4F6BE642E, Traes_5BS_50254EC7B, Traes_5BS_51EB211F7, Traes_5BS_5361C483D, Traes_5BS_5453D6DBD, Traes_5BS_55D8701CA, Traes_5BS_5775CC444, Traes_5BS_577D58A57, Traes_5BS_57A319765, Traes_5BS_57BE3DA66, Traes_5BS_583F52AA5, Traes_5BS_588EC0AC7, Traes_5BS_58DAD8745, Traes_5BS_5AC020AE5, Traes_5BS_5B2E99702, Traes_5BS_5C3BA5328, Traes_5BS_5F964C9F1, Traes_5BS_63BDC80B6, Traes_5BS_64122E80D, Traes_5BS_642EB7042, Traes_5BS_6449E6323, Traes_5BS_65843C3D8, Traes_5BS_693478364, Traes_5BS_69B7E10DB,
Traes_5BS_69D0FF34C, Traes_5BS_6B6314FF4, Traes_5BS_6BBFCF0D0, Traes_5BS_6D8F1DDEC, Traes_5BS_713978384, Traes_5BS_71BCDDB09, Traes_5BS_733454DB3, Traes_5BS_735791EC5, Traes_5BS_742D62174, Traes_5BS_7652B6AF8, Traes_5BS_78EC147D8, Traes_5BS_79E68AE70, Traes_5BS_7E6F44C1D, Traes_5BS_7F2839FD4, Traes_5BS_7F4DF4B91, Traes_5BS_7FC36D34B, Traes_5BS_7FCDB6383, Traes_5BS_80242E7D6, Traes_5BS_8063E9B29, Traes_5BS_81D0B22AE, Traes_5BS_829792FF6, Traes_5BS_8351EFCCA, Traes_5BS_83CDABBCF, Traes_5BS_855C0C5F3, Traes_5BS_87E15878D,
Traes_5BS_8845C568B, Traes_5BS_89407615E, Traes_5BS_89A86349E, Traes_5BS_8CD091294, Traes_5BS_8D0EB1F46, Traes_5BS_8DA270771, Traes_5BS_8DC644A0D, Traes_5BS_8ED50E703, Traes_5BS_8FB0A0D95, Traes_5BS_8FCE2A37E, Traes_5BS_90796C6CA, Traes_5BS_92E784CCA, Traes_5BS_9355F8F11, Traes_5BS_938D6B791, Traes_5BS_93C66175D, Traes_5BS_93E84E330, Traes_5BS_94D29AABF, Traes_5BS_9584239E51, Traes_5BS_997E833241, Traes_5BS_9AD74E09C, Traes_5BS_9B355628D, Traes_5BS_9BB979CB4, Traes_5BS_9C085A8B1, Traes_5BS_9DF49D4F4, Traes_5BS_9E62F6722,
Traes_5BS_9E8C8FAB0, Traes_5BS_9F043AE17, Traes_5BS_A4C6D47E0, Traes_5BS_A5DF610DD, Traes_5BS_A6493B41C, Traes_5BS_A651F57B9, Traes_5BS_A65C636E2, Traes_5BS_A9B365A80, Traes_5BS_A9E9E490B, Traes_5BS_AA1D215E9, Traes_5BS_AB86BB5DE, Traes_5BS_ACBC9FD12, Traes_5BS_AD4B22E19, Traes_5BS_AD7853E99, Traes_5BS_ADA76CE6E, Traes_5BS_AE79E175F, Traes_5BS_AF63E8E5C, Traes_5BS_B2CD001D1, Traes_5BS_B3834F8C0, Traes_5BS_B400426AF, Traes_5BS_B590A9E51, Traes_5BS_B5A6A3EF7, Traes_5BS_B5CE4AD17, Traes_5BS_B691C6114, Traes_5BS_B95F39EDC,
Traes_5BS_BA0400E10, Traes_5BS_BA048F803, Traes_5BS_BAE25DEBC, Traes_5BS_BD4C91D5B, Traes_5BS_BD97A829F, Traes_5BS_BEAE8B4FF, Traes_5BS_BF3C2FF6B, Traes_5BS_BF5070D85, Traes_5BS_C088FFD8B, Traes_5BS_C1A527B70, Traes_5BS_C2ECA1414, Traes_5BS_C460CEDFB, Traes_5BS_C731E0F53, Traes_5BS_C8C312966, Traes_5BS_CA3861F72, Traes_5BS_CCDBFFE79, Traes_5BS_CE5746B51, Traes_5BS_D0C6E034C, Traes_5BS_D0F88D077, Traes_5BS_D585604F3, Traes_5BS_D64A898D1, Traes_5BS_D69BF925F, Traes_5BS_D6E6B5B93, Traes_5BS_D87BD194D, Traes_5BS_D8F4C91E8,
Traes_5BS_D9FA09F0C, Traes_5BS_DB0F23CA4, Traes_5BS_DBEA2794C, Traes_5BS_DD7558B02, Traes_5BS_DFC509D13, Traes_5BS_E148030C5, Traes_5BS_E2116F66A, Traes_5BS_E240EA583, Traes_5BS_E3551E5201, Traes_5BS_E5052E902, Traes_5BS_E5052E9021, Traes_5BS_E5FAD58A8, Traes_5BS_E63B64042, Traes_5BS_E660355D6, Traes_5BS_E6B9F3872, Traes_5BS_E8AEC2C2B, Traes_5BS_EB206B8BC, Traes_5BS_EF1578ADF, Traes_5BS_EF723E9A2, Traes_5BS_F128385EB, Traes_5BS_F3CAAB18F, Traes_5BS_F45F6DEC9, Traes_5BS_F51F454B1, Traes_5BS_F5CC380DC, Traes_5BS_F5CC380DC1,
Traes_5BS_F6294ED5B, Traes_5BS_F63C4ECAE, Traes_5BS_F6A325D18, Traes_5BS_F6A5EDA08, Traes_5BS_FC54F9BEA, Traes_5BS_FF89E832D, Traes_5DL_002D77914, Traes_5DL_009FCBE62, Traes_5DL_00CC4EBD8, Traes_5DL_0101CDD68, Traes_5DL_0107C8C3A, Traes_5DL_0107C8C3A1, Traes_5DL_01914CDDD, Traes_5DL_022C1DE0A, Traes_5DL_02477C27A, Traes_5DL_026913547, Traes_5DL_0282E7F50, Traes_5DL_029F13A75, Traes_5DL_032EB6D58, Traes_5DL_034CABEFD, Traes_5DL_035CD7486, Traes_5DL_03B04CDE0, Traes_5DL_04016F876, Traes_5DL_045B970AE, Traes_5DL_04CC4D3CD,
Traes_5DL_0536EE4FC, Traes_5DL_05524E43E, Traes_5DL_05AC3E858, Traes_5DL_070AF3F74, Traes_5DL_075EEE98A, Traes_5DL_078F2F803, Traes_5DL_07DC060D1, Traes_5DL_090EC5EF4, Traes_5DL_0927957E4, Traes_5DL_0A7A22BEB, Traes_5DL_0A8511E45, Traes_5DL_0A87926A8, Traes_5DL_0B101612E, Traes_5DL_0BF6684F3, Traes_5DL_0D8BB1DD6, Traes_5DL_0E11332BF, Traes_5DL_0ED2854E2, Traes_5DL_0EE784DD9, Traes_5DL_0F3A8B024, Traes_5DL_0F6643552, Traes_5DL_0FE07B4F4, Traes_5DL_104A8910A, Traes_5DL_105D64BE4, Traes_5DL_1170F57B2, Traes_5DL_11F618A4D,
Traes_5DL_1299E23A4, Traes_5DL_130601979, Traes_5DL_131CA40DA, Traes_5DL_146510FC6, Traes_5DL_151DA69ED, Traes_5DL_1521D205A, Traes_5DL_1530D705E, Traes_5DL_1544B365B, Traes_5DL_1561C3F21, Traes_5DL_16676916E, Traes_5DL_1697292B5, Traes_5DL_16E4E263A, Traes_5DL_16E86485F, Traes_5DL_17A1AF8CC, Traes_5DL_17C48DF84, Traes_5DL_17E38786F, Traes_5DL_188674A62, Traes_5DL_18D9726A0, Traes_5DL_18F2E78E0, Traes_5DL_191C18950, Traes_5DL_195E7FFEF, Traes_5DL_19BCC303F, Traes_5DL_19CF37E84, Traes_5DL_1A21D85BD, Traes_5DL_1A4685592,
Traes_5DL_1B761B6EE, Traes_5DL_1C22B645E, Traes_5DL_1C408ED3D, Traes_5DL_1CD013FAD, Traes_5DL_1CD573458, Traes_5DL_1CFC72F63, Traes_5DL_1DBDCFB87, Traes_5DL_1DF8AEAC8, Traes_5DL_1F5A3B117, Traes_5DL_1F716B9F5, Traes_5DL_1F83C9D99, Traes_5DL_1FF6005E4, Traes_5DL_202C5B429, Traes_5DL_204DABCBD, Traes_5DL_20877B6EA, Traes_5DL_208B928A8, Traes_5DL_21090CF5B, Traes_5DL_2116F910E, Traes_5DL_211AAB860, Traes_5DL_216104BEF, Traes_5DL_2196AFF0C, Traes_5DL_21FAEB45B, Traes_5DL_22001731A, Traes_5DL_227F37A1B, Traes_5DL_22AD7AFC5,
Traes_5DL_235F23FD9, Traes_5DL_23B64967F, Traes_5DL_24157A28D, Traes_5DL_2493B1734, Traes_5DL_24E9BAE61, Traes_5DL_2548F67F5, Traes_5DL_25A5AE186, Traes_5DL_26351A867, Traes_5DL_271C1EE10, Traes_5DL_2724CC6DA, Traes_5DL_27BC2D8FE, Traes_5DL_27E86A902, Traes_5DL_282EFEC16, Traes_5DL_2919A4EC9, Traes_5DL_2B0551CA0, Traes_5DL_2CF55DD05, Traes_5DL_2D658B603, Traes_5DL_2D873A5C1, Traes_5DL_2E273462B, Traes_5DL_2E6379A5D, Traes_5DL_2E82098EE1, Traes_5DL_2FBF68A7E, Traes_5DL_2FE2243C6, Traes_5DL_30008F21F, Traes_5DL_309650024,
Traes_5DL_30BA5EF01, Traes_5DL_3109449E1, Traes_5DL_318AFB6A2, Traes_5DL_31D99A5E4, Traes_5DL_32522985E, Traes_5DL_327C5EBE2, Traes_5DL_33647905D, Traes_5DL_33A74082E, Traes_5DL_33A7FAE43, Traes_5DL_343F3EE59, Traes_5DL_3468793AD, Traes_5DL_34840E018, Traes_5DL_34CCC8525, Traes_5DL_3524E357C, Traes_5DL_36274FF93, Traes_5DL_36B94A590, Traes_5DL_36CB912FF, Traes_5DL_36D55F65F, Traes_5DL_375E2A53E, Traes_5DL_37643CD71, Traes_5DL_37836DAB5, Traes_5DL_37FC16CC6, Traes_5DL_39377FD9E, Traes_5DL_39926945A, Traes_5DL_39AE10F93,
Traes_5DL_3A3D922B9, Traes_5DL_3A981CEF3, Traes_5DL_3ABFD7F3E, Traes_5DL_3B0E69498, Traes_5DL_3B3198A66, Traes_5DL_3BB6646C6, Traes_5DL_3BFBC7706, Traes_5DL_3C48E8747, Traes_5DL_3C9AAAE2D, Traes_5DL_3C9B69EA2, Traes_5DL_3CE28EBD4, Traes_5DL_3DD5E98D9, Traes_5DL_3E77D28A6, Traes_5DL_3EE9B0FCD, Traes_5DL_3F2DF091A, Traes_5DL_3F362E9A5, Traes_5DL_3F8FEE19A, Traes_5DL_3FF985F30, Traes_5DL_3FFB49F69, Traes_5DL_400390D41, Traes_5DL_409592289, Traes_5DL_41989F37D, Traes_5DL_41E3B1B23, Traes_5DL_41FA2B379, Traes_5DL_42505571D,
Traes_5DL_42A308E5B, Traes_5DL_42D1F9311, Traes_5DL_432CC0CB0, Traes_5DL_43B874DB1, Traes_5DL_43FC1B296, Traes_5DL_45B242D3E1, Traes_5DL_46BA5560E, Traes_5DL_46C632C69, Traes_5DL_46E3AC8D6, Traes_5DL_47262FA8C, Traes_5DL_47448F729, Traes_5DL_478B2784A, Traes_5DL_4862AE72A, Traes_5DL_487C54CF8, Traes_5DL_496D47E2A, Traes_5DL_497C59078, Traes_5DL_4A78B3650, Traes_5DL_4B07965B3, Traes_5DL_4BE6BE82E, Traes_5DL_4CD7217C1, Traes_5DL_4D0D7BCD0, Traes_5DL_4E4FCBA11, Traes_5DL_4E67E0243, Traes_5DL_4E8DD7C5F, Traes_5DL_4F38323F3,
Traes_5DL_5087E701C, Traes_5DL_50BA3A036, Traes_5DL_50CF460AF, Traes_5DL_5102E4BB3, Traes_5DL_51E16159F, Traes_5DL_51EA033CB, Traes_5DL_51EE2478D, Traes_5DL_52B952D4F, Traes_5DL_53348B4D1, Traes_5DL_552D892DE, Traes_5DL_55A035FD4, Traes_5DL_56BDB0133, Traes_5DL_5793710EC, Traes_5DL_57962A4A9, Traes_5DL_5797A124C, Traes_5DL_584F7A16B, Traes_5DL_586F8637A, Traes_5DL_58732C13B, Traes_5DL_588F3F28C, Traes_5DL_590431E44, Traes_5DL_59BE4B778, Traes_5DL_5A84B5972, Traes_5DL_5AA03E65E, Traes_5DL_5AC9B1908, Traes_5DL_5C1B64624,
Traes_5DL_5C26BBD7C, Traes_5DL_5C6E2726F1, Traes_5DL_5D1620AA5, Traes_5DL_5D40BDBE9, Traes_5DL_5D9A58F00, Traes_5DL_5DE2607B8, Traes_5DL_5E79F1575, Traes_5DL_5EB580567, Traes_5DL_5ED581647, Traes_5DL_5EF05FA72, Traes_5DL_5F68C8388, Traes_5DL_5FCF0AFAC, Traes_5DL_6003530B1, Traes_5DL_6082184D0, Traes_5DL_60B753AC9, Traes_5DL_612CAB51F, Traes_5DL_612CAB51F1, Traes_5DL_61548F4A1, Traes_5DL_62A4CE1CC, Traes_5DL_62AE40EAD, Traes_5DL_62CB8AFD3, Traes_5DL_63AB65800, Traes_5DL_63DF8D609, Traes_5DL_643C4524A, Traes_5DL_64C6A2250,
Traes_5DL_655AA1B0A, Traes_5DL_65B3D7CD3, Traes_5DL_65B8195A0, Traes_5DL_663A3480D, Traes_5DL_664021A48, Traes_5DL_675497E5A, Traes_5DL_67A38E9B7, Traes_5DL_6841A51D8, Traes_5DL_696F6D975, Traes_5DL_6A12758FC, Traes_5DL_6A69A8075, Traes_5DL_6B7B4772F, Traes_5DL_6B9E89717, Traes_5DL_6BF1A2FC4, Traes_5DL_6C7AF6268, Traes_5DL_6D88804F2, Traes_5DL_6DC80163A, Traes_5DL_6E6308953, Traes_5DL_6EAA084AD, Traes_5DL_6F6CAB092, Traes_5DL_6FB7B7ECE, Traes_5DL_6FDE60001, Traes_5DL_712360E45, Traes_5DL_714654FB4, Traes_5DL_7188CE002,
Traes_5DL_7222DCC39, Traes_5DL_724CF18AE, Traes_5DL_725FDE2B6, Traes_5DL_72940E103, Traes_5DL_730EE3053, Traes_5DL_73134803E, Traes_5DL_73636254D, Traes_5DL_7393C4E1E, Traes_5DL_73C18DF65, Traes_5DL_753A1DCA0, Traes_5DL_755C6F58F, Traes_5DL_757026D45, Traes_5DL_7575B5B36, Traes_5DL_7575B5B361, Traes_5DL_7575B5B362, Traes_5DL_7575B5B363, Traes_5DL_7590229F9, Traes_5DL_76071BE38, Traes_5DL_761CB8E23, Traes_5DL_7643B2ADB, Traes_5DL_7681AF6A4, Traes_5DL_7698BE19A, Traes_5DL_76B9DF62C, Traes_5DL_78767F75C, Traes_5DL_788B106BB,
Traes_5DL_78FF894AC, Traes_5DL_7902F751D, Traes_5DL_79A5909EF, Traes_5DL_7A35CD284, Traes_5DL_7A47AEC12, Traes_5DL_7A6519141, Traes_5DL_7AA7E1A49, Traes_5DL_7AB011C6D, Traes_5DL_7ACECB300, Traes_5DL_7B1A9F025, Traes_5DL_7B922D9F7, Traes_5DL_7B9A37F48, Traes_5DL_7C0076527, Traes_5DL_7C3221AD9, Traes_5DL_7C4757315, Traes_5DL_7CC241DA0, Traes_5DL_7D6B84447, Traes_5DL_7D9899A98, Traes_5DL_7DB30B711, Traes_5DL_7DDDB5C1B, Traes_5DL_7E789B13F, Traes_5DL_7F5BD86C1, Traes_5DL_7F82B2331, Traes_5DL_7F872A678, Traes_5DL_7FCDB59F2,
Traes_5DL_7FDA27D3F, Traes_5DL_800322CA5, Traes_5DL_80474C1EF, Traes_5DL_81230E3AA, Traes_5DL_813990327, Traes_5DL_814CDD4A1, Traes_5DL_83C7AB50A, Traes_5DL_83E9D76B3, Traes_5DL_849F808B4, Traes_5DL_84C86F76D, Traes_5DL_852F246A7, Traes_5DL_8547B9A26, Traes_5DL_85E1F9CE0, Traes_5DL_86102CD25, Traes_5DL_8646D5EC5, Traes_5DL_876F0FCBE, Traes_5DL_87F31C40C, Traes_5DL_87F629116, Traes_5DL_881BC0560, Traes_5DL_88247E2B8, Traes_5DL_89190A61A, Traes_5DL_893B796CE, Traes_5DL_8A495CC14, Traes_5DL_8ABDA5A51, Traes_5DL_8AEA0FB35,
Traes_5DL_8AF4803AF, Traes_5DL_8B266EC63, Traes_5DL_8B653AFEC, Traes_5DL_8BBB72707, Traes_5DL_8BCE30A51, Traes_5DL_8BF3B41EC, Traes_5DL_8C0B88AAC, Traes_5DL_8CFA2D036, Traes_5DL_8D04037AC, Traes_5DL_8D0BB95F2, Traes_5DL_8D2F67120, Traes_5DL_8D37352C9, Traes_5DL_8E691AA03, Traes_5DL_8F7AC72B0, Traes_5DL_90126DC7F, Traes_5DL_9130AB94E, Traes_5DL_9210CDB37, Traes_5DL_9247BBEA7, Traes_5DL_92CBBE968, Traes_5DL_92E9067DE, Traes_5DL_92F6F4B82, Traes_5DL_931B583F0, Traes_5DL_934AD0677, Traes_5DL_935C409FC, Traes_5DL_9380AD9CE,
Traes_5DL_9567C90D1, Traes_5DL_95D07E54B, Traes_5DL_95E144096, Traes_5DL_9612880E0, Traes_5DL_97788E63E, Traes_5DL_9820335DC, Traes_5DL_9867BCA21, Traes_5DL_98FA0887C, Traes_5DL_9A75E8557, Traes_5DL_9B03117D6, Traes_5DL_9B23C116D, Traes_5DL_9BAAB05A6, Traes_5DL_9BB922187, Traes_5DL_9BF4A2140, Traes_5DL_9C6AEC855, Traes_5DL_9CDB3E927, Traes_5DL_9D3342D5B, Traes_5DL_9D4164773, Traes_5DL_9DC4F750A, Traes_5DL_9E1A2158A, Traes_5DL_9ED6A8DF6, Traes_5DL_9FC8D3ECC, Traes_5DL_9FD5ED50D, Traes_5DL_9FDCF5E9C, Traes_5DL_9FFE6EE521
